One subsystem of EMBL GEMs Cucumibacter marinus DSM 18995, a genome-scale metabolic model of Cucumibacter marinus DSM 18995: 4 reactions and 1 gene.
The model file names no subsystems; reactions are grouped by the subsystem or pathway that their identifiers have in BiGG, VMH, KEGG or MetaCyc, so a group may be only a fragment of its pathway.

1. Betaine-aldehyde dehydrogenase, EC 1.2.1.8
   Betaine aldehyde + H2O + NAD+ -> Glycine betaine + 2 H+ + NADH  (cytosol)
   Genes: WP_029041348.1

2. Betaine-homocysteine S-methyltransferase, EC 2.1.1.5
   Glycine betaine + L-Homocysteine -> L-Methionine + N,N-Dimethylglycine  (cytosol)

3. DMGDH
   FAD + H2O + N,N-Dimethylglycine <-> FADH2 + Formaldehyde + Sarcosine  (cytosol)

4. Glycine-cleavage complex, EC 1.4.4.2
   Glycine + H+ + Lipoylprotein -> CO2 + S Aminomethyldihydrolipoylprotein  (cytosol)

Subsystem: Glycine, serine and threonine metabolism